A KEGG organism pathway
Organism: Shinella sp. HZN7 (Prokaryotes > Bacteria > Alphaproteobacteria > Shinella)
Derived from the reference map by orthology, which does not show that the pathway is active here.

[Reactions]
- L-Asparagine => L-Aspartate. L-Asparagine + H2O <=> L-Aspartate + Ammonia (R00485, EC 3.5.1.1). Catalysed by L-asparaginase / beta-aspartyl-peptidase: shn_27470.
- 3-Cyano-L-alanine => gamma-Glutamyl-beta-cyanoalanine. 3-Cyano-L-alanine + L-Glutamate <=> gamma-Glutamyl-beta-cyanoalanine + H2O (R03970, EC 2.3.2.2). Catalysed by gamma-glutamyltranspeptidase / glutathione hydrolase: shn_06850.
- 3-Aminopropiononitrile => gamma-Glutamyl-beta-aminopropiononitrile. 3-Aminopropiononitrile + L-Glutamate <=> gamma-Glutamyl-beta-aminopropiononitrile + H2O (R03971, EC 2.3.2.2). Catalysed by gamma-glutamyltranspeptidase / glutathione hydrolase: shn_06850.
- Dhurrin => (S)-4-Hydroxymandelonitrile. Dhurrin + H2O <=> (S)-4-Hydroxymandelonitrile + beta-D-Glucose (R10035, EC 3.2.1.21). Catalysed by beta-glucosidase: shn_15740.
- Glycine <=> L-Serine. 5,10-Methylenetetrahydrofolate + Glycine + H2O <=> Tetrahydrofolate + L-Serine (R00945, EC 2.1.2.1). Catalysed by glycine hydroxymethyltransferase: glyA (shn_06610), shn_26070.
- Prunasin => Mandelonitrile. Prunasin + H2O <=> Mandelonitrile + D-Glucose (R02558, EC 3.2.1.21). Catalysed by beta-glucosidase: shn_15740.
- Amygdalin => Prunasin. Prunasin + D-Glucose <=> Amygdalin + H2O (R02985, EC 3.2.1.21). Catalysed by beta-glucosidase: shn_15740.
- Lotaustralin => (2R)-2-Hydroxy-2-methylbutanenitrile. Lotaustralin + H2O <=> (2R)-2-Hydroxy-2-methylbutanenitrile + beta-D-Glucose (R10039, EC 3.2.1.21). Catalysed by beta-glucosidase: shn_15740.
- Linamarin => Acetone cyanohydrin. Linamarin + H2O <=> Acetone cyanohydrin + beta-D-Glucose (R10040, EC 3.2.1.21). Catalysed by beta-glucosidase: shn_15740.

[Compounds on the reference map, across all species]
Ammonia; Glycine; L-Aspartate; L-Serine; L-Phenylalanine; L-Tyrosine; L-Cysteine; L-Asparagine; L-Valine; Glutamate; L-Isoleucine; Formamide; Mandelonitrile; Prunasin; Hydrogen cyanide; Alanine; Linamarin; 3-Cyano-L-alanine; Acetone cyanohydrin; N-Hydroxy-L-tyrosine; (E)-2-Methylpropanal oxime; (S)-4-Hydroxymandelonitrile; (E)-4-Hydroxyphenylacetaldoxime; Dhurrin; 3-Aminopropiononitrile; gamma-Glutamyl-beta-cyanoalanine; alpha-Aminopropiononitrile; gamma-Amino-gamma-cyanobutanoate; gamma-Glutamyl-beta-aminopropiononitrile; Amygdalin; Lotaustralin; N,N-Dihydroxy-L-tyrosine; Phenylacetonitrile; (Z)-Phenylacetaldehyde oxime; (2R)-2-Hydroxy-2-methylbutanenitrile; (E)-2-Methylbutanal oxime; N-Hydroxy-L-phenylalanine; (E)-Phenylacetaldoxime; N,N-Dihydroxy-L-phenylalanine; N-Hydroxy-L-isoleucine; N,N-Dihydroxy-L-isoleucine; (Z)-2-Methylbutanal oxime; N-Hydroxy-L-valine; N,N-Dihydroxy-L-valine; (Z)-2-Methylpropanal oxime

The pathway described above: Cyanoamino acid metabolism - Shinella sp. HZN7
KEGG pathway shz00460
Class: Metabolism > Metabolism of other amino acids

[Related pathways]
- Alanine, aspartate and glutamate metabolism; Glycine, serine and threonine metabolism; Cysteine and methionine metabolism; Valine, leucine and isoleucine biosynthesis; Tyrosine metabolism; Phenylalanine metabolism; beta-Alanine metabolism; Selenocompound metabolism; D-Amino acid metabolism; Glutathione metabolism; Nitrogen metabolism
